5-phospho-alpha-D-ribose 1-diphosphate biosynthesis in Roseivivax lentus

Class: Metabolic intermediate biosynthesis. Proteins placed by automatic annotation (unreviewed entries).

Sub-pathway: 5-phospho-alpha-D-ribose 1-diphosphate from D-ribose 5-phosphate (route I)
Step 1 of 1: ribose-phosphate diphosphokinase (EC 2.7.6.1). Genes: prs (SAMN05421759_101572, A0A1N7KA40)
  D-ribose 5-phosphate + ATP = 5-phospho-alpha-D-ribose 1-diphosphate + AMP + H(+) [RHEA:15609]

Not placed at a step:
Member: phosphopentomutase (EC 5.4.2.7). Genes: deoB (SAMN05421759_102112, A0A1N7KVY8)
  alpha-D-ribose 1-phosphate = D-ribose 5-phosphate [RHEA:18793]
  2-deoxy-alpha-D-ribose 1-phosphate = 2-deoxy-D-ribose 5-phosphate [RHEA:27658]
